Organism: Solanum tuberosum
Source: MapMan bin assignment (Mercator4 v7, UniTato)

Genes assigned to this bin (1):
- Soltu.DM.02G028290

MapMan bin: 15 > 2 > 5 > 5
Identifier: 15.2.5.5
Parent bin: RNA processing > pre-RNA group-I/-II intron splicing > other RNA splicing factor activities
